Organism: Chiayiivirga flava. Proteins placed by automatic annotation (unreviewed entries).

Sub-pathway: L-alanine and anthranilate from L-kynurenine
Step 1 of 1: kynureninase (EC 3.7.1.3). Genes: kynU (HNQ52_002156, A0A7W8G0R2)
  3-hydroxy-L-kynurenine + H2O = 3-hydroxyanthranilate + L-alanine + H(+) [RHEA:25143]
  L-kynurenine + H2O = anthranilate + L-alanine + H(+) [RHEA:16813]

Pathway: L-kynurenine degradation (amino-acid degradation) in Chiayiivirga flava.
